Tetrahydrofolate biosynthesis in Sphingobium fluviale

Class: Cofactor biosynthesis. Proteins placed by automatic annotation (unreviewed entries).

Sub-pathway: 7,8-dihydrofolate from 2-amino-4-hydroxy-6-hydroxymethyl-7,8-dihydropteridine diphosphate and 4-aminobenzoate
Step 2 of 2: tetrahydrofolate synthase (EC 6.3.2.17). Genes: EQG66_10165 (A0A4Q1KFF6)
  (6S)-5,6,7,8-tetrahydrofolyl-(gamma-L-Glu)(n) + L-glutamate + ATP = (6S)-5,6,7,8-tetrahydrofolyl-(gamma-L-Glu)(n+1) + ADP + phosphate + H(+) [RHEA:10580]

Sub-pathway: 5,6,7,8-tetrahydrofolate from 7,8-dihydrofolate
Step 1 of 1: dihydrofolate reductase (EC 1.5.1.3). Genes: EQG66_10415 (A0A4Q1KIQ3)
  (6S)-5,6,7,8-tetrahydrofolate + NADP(+) = 7,8-dihydrofolate + NADPH + H(+) [RHEA:15009]

Not placed at a step:
Other members. Genes: folK (EQG66_09100, A0A4Q1KG31)
